L-cysteine biosynthesis in Odocoileus virginianus

Class: Amino-acid biosynthesis. Proteins placed by automatic annotation (unreviewed entries).

Sub-pathway: L-cysteine from L-homocysteine and L-serine
Step 1 of 2: cystathionine beta-synthase (EC 4.2.1.22). Genes: CBS (A0A6J0XGA8)
  L-homocysteine + L-serine = L,L-cystathionine + H2O [RHEA:10112]
